Pathway: Caprolactam degradation - Frigoriglobus tundricola
KEGG pathway ftj00930
Organism: Frigoriglobus tundricola (Prokaryotes > Bacteria > Planctomycetota > Frigoriglobus)
Derived from the reference map by orthology, which does not show that the pathway is active here.
Class: Metabolism > Xenobiotics biodegradation and metabolism

Reactions:
- epsilon-Caprolactone => 6-Hydroxyhexanoic acid. epsilon-Caprolactone + H2O <=> 6-Hydroxyhexanoic acid (R03751, EC 3.1.1.17). Catalysed by gluconolactonase: FTUN_4157, FTUN_7320, FTUN_7331.
- Cyclohexyl isocyanide => N-Cyclohexylformamide. N-Cyclohexylformamide <=> Cyclohexyl isocyanide + H2O (R05771, EC 4.2.1.103). Catalysed by cyclohexyl-isocyanide hydratase: FTUN_0634.
